Organism: Trichophyton verrucosum HKI 0517. Proteins placed by automatic annotation (unreviewed entries).

Member: sulfate adenylyltransferase (EC 2.7.7.4); adenylyl-sulfate kinase (EC 2.7.1.25). Genes: MET3 (TRV_02009, D4D4J2)
  sulfate + ATP + H(+) = adenosine 5'-phosphosulfate + diphosphate [RHEA:18133]
  adenosine 5'-phosphosulfate + ATP = 3'-phosphoadenylyl sulfate + ADP + H(+) [RHEA:24152]

Pathway: sulfate assimilation (sulfur metabolism) in Trichophyton verrucosum HKI 0517.
